Protein homeostasis > ubiquitin-proteasome system > ubiquitin-fold protein conjugation > ubiquitin conjugation (ubiquitylation) > ubiquitin-ligase E3 activities > RING-domain E3 ligase activities > RING-H2-class ligase activities > ATL-subclass ligase
Durio zibethinus, MapMan bin assignment (PLAZA 5.0)

Identifier: 19.2.2.1.4.3.3.1
Parent bin: Protein homeostasis > ubiquitin-proteasome system > ubiquitin-fold protein conjugation > ubiquitin conjugation (ubiquitylation) > ubiquitin-ligase E3 activities > RING-domain E3 ligase activities > RING-H2-class ligase activities

Genes assigned to this bin (92):
- Duzib187G1536
- Duzib151G0879
- Duzib052G1244
- Duzib187G0392
- Duzib192G0039
- Duzib147G0757
- Duzib041G0657
- Duzib170G0724
- Duzib168G0859
- Duzib052G1172
- Duzib170G0762
- Duzib147G1706
- Duzib132G0561
- Duzib114G1032
- Duzib084G0738
- Duzib133G0700
- Duzib160G0682
- Duzib212G0142
- Duzib093G1162
- Duzib147G0707
- Duzib116G0797
- Duzib151G0864
- Duzib187G1434
- Duzib106G0360
- Duzib138G0126
- Duzib248G0914
- Duzib147G0296
- Duzib041G0072
- Duzib116G0331
- Duzib093G0936
- Duzib093G0904
- Duzib128G2011
- Duzib147G0051
- Duzib106G0322
- Duzib205G1204
- Duzib177G1045
- Duzib093G1105
- Duzib268G1824
- Duzib168G1708
- Duzib052G0253
- Duzib268G0132
- Duzib168G0865
- Duzib150G1004
- Duzib251G0313
- Duzib106G0209
- Duzib128G0377
- Duzib106G0403
- Duzib235G1287
- Duzib116G0004
- Duzib187G1477
- Duzib211G0201
- Duzib133G0009
- Duzib151G0647
- Duzib150G0507
- Duzib147G0236
- Duzib138G0523
- Duzib268G1014
- Duzib192G0834
- Duzib235G0123
- Duzib264G0646
- Duzib138G0414
- Duzib213G0183
- Duzib268G0571
- Duzib133G0943
- Duzib248G0960
- Duzib170G0907
- Duzib168G1781
- Duzib205G1956
- Duzib248G0170
- Duzib106G0210
- Duzib248G1396
- Duzib187G0211
- Duzib187G0926
- Duzib093G0424
- Duzib133G1069
- Duzib264G1174
- Duzib084G1131
- Duzib187G0869
- Duzib132G0563
- Duzib114G0546
- Duzib093G2091
- Duzib147G0153
- Duzib116G0510
- Duzib068G0996
- Duzib116G0197
- Duzib187G1436
- Duzib170G0028
- Duzib128G1611
- Duzib084G1224
- Duzib177G0895
- Duzib106G0911
- Duzib168G2187
